Organism: Lancefieldella parvula DSM 20469, genome GCF_000024225.1 (Actinomycetota); 4 of 12 orthologous groups of one pathway present.

- CpaB, Flp/Tad pilus assembly protein CpaB/RcpC (COG3745): APAR_RS05315 (WP_012809121.1, 275 aa)
- CpaF, Flp/Tad pilus assembly ATPase CpaF/TadA (COG4962): APAR_RS05305 (WP_012809119.1, 450 aa)
- TadB, Flp/Tad pilus assembly platform protein TadB (COG4965): APAR_RS05300 (WP_143714133.1, 311 aa), APAR_RS07250 (WP_012809117.1, 204 aa)
- TadE, Flp/Tad pilus assembly protein TadE/TadG (TadG includes C-terminal von Willebrand factor A (vWFA) domain) (COG4961): APAR_RS05280 (WP_012809113.1, 158 aa)
Not found in this genome: CpaA (COG4960), CpaC (COG4964), CpaE (COG4963), Flp (COG3847), RcpB (COG6008), TadC (COG2064), TadD (COG5010), TadF (COG6007)

Pathway or system: Flp/Tad pili.
